One subsystem of AGORA2 Methanobrevibacter ruminantium M1, a genome-scale metabolic model of Methanobrevibacter ruminantium M1, version 2.01: 20 reactions and 14 genes.
Reactions are grouped by the subsystem they have in other AGORA2 strains.

reaction | equation | compartment | EC | gene rule | PMID
(R)-2,3-Dihydroxy-3-methylpentanoate:NADP+ oxidoreductase | (R)-2,3-Dihydroxy-3-methylpentanoate + NADP+ <=> (R)-3-Hydroxy-3-methyl-2-oxopentanoate + H+ + NADPH | cytoplasm | 1.1.1.86 | g.224117.CDS.2194 or g.224117.CDS.2194 | -
(S)-2-Aceto-2-hydroxybutanoate isomerase | (S)-2-Aceto-2-hydroxybutanoate <=> (R)-3-Hydroxy-3-methyl-2-oxopentanoate | cytoplasm | 1.1.1.86, 5.4.99.3 | g.224117.CDS.2194 or g.224117.CDS.2194 | -
dihydroxy-acid dehydratase (2,3-dihydroxy-3-methylbutanoate) | (R)-2,3-Dihydroxy-3-methylbutanoate => 3-methyl-2-oxobutanoate + H2O | cytoplasm | 4.2.1.9 | g.224117.CDS.2113 | -
3-methyl-2-oxobutanoate synthase | 3-Carboxy-3-hydroxy-4-methylpentanoate + CoA + H+ <=> 3-methyl-2-oxobutanoate + Acetyl-CoA + H2O | cytoplasm | 2.3.3.13, 4.1.3.12 | g.224117.CDS.2003 or g.224117.CDS.1766 | -
Valine Transaminase | 2-Oxoglutarate + L-valine <=> 3-methyl-2-oxobutanoate + L-glutamate | cytoplasm | 2.6.1.42, 2.6.1.6 | g.224117.CDS.2050 | -
Isoleucine Transaminase | 2-Oxoglutarate + L-isoleucine <=> 3-methyl-2-oxopentanoate + L-glutamate | cytoplasm | 2.6.1.42 | g.224117.CDS.2050 | -
Leucine Transaminase | 2-Oxoglutarate + L-leucine <=> 4-methyl-2-oxopentanoate + L-glutamate | cytoplasm | 2.6.1.42, 2.6.1.6, 2.6.1.67 | g.224117.CDS.2050 | -
Dihydroxy-acid dehydratase (2,3-dihydroxy-3-methylpentanoate) | (R)-2,3-Dihydroxy-3-methylpentanoate => 3-methyl-2-oxopentanoate + H2O | cytoplasm | 4.2.1.9 | g.224117.CDS.2113 | -
3 hydroxyisobutyrate dehydrogenase | 3-hydroxy-2-methylpropanoate + NAD+ => 2-methyl-3-oxopropanoate + H+ + NADH | cytoplasm | 1.1.1.31 | g.224117.CDS.528 | -
3-isopropylmalate dehydrogenase (EC 1.1.1.85) | 3-Carboxy-2-hydroxy-4-methylpentanoate + NAD+ <=> 3-Carboxy-4-methyl-2-oxopentanoate + H+ + NADH | cytoplasm | 1.1.1.85 | g.224117.CDS.315 or g.224117.CDS.315 | -
2-Oxo-4-methyl-3-carboxypentanoate decarboxylation | 3-Carboxy-4-methyl-2-oxopentanoate + H+ => 4-methyl-2-oxopentanoate + CO2 | cytoplasm | 1.1.1.85 | g.224117.CDS.315 | -
3-isopropylmalate dehydratase | 3-Carboxy-2-hydroxy-4-methylpentanoate <=> 2-Isopropylmaleate + H2O | cytoplasm | 4.2.1.33 | g.224117.CDS.1483 or g.224117.CDS.626 or g.224117.CDS.488 or (g.224117.CDS.488 and (g.224117.CDS.1483 or g.224117.CDS.626)) | -
2-isopropylmalate hydratase | 2-Isopropylmaleate + H2O <=> 3-Carboxy-3-hydroxy-4-methylpentanoate | cytoplasm | 4.2.1.33 | g.224117.CDS.1483 or g.224117.CDS.626 or g.224117.CDS.488 or (g.224117.CDS.488 and (g.224117.CDS.626 or g.224117.CDS.1483)) | -
ketol-acid reductoisomerase (2,3-dihydroxy-3-methylbutanoate) | (R)-2,3-Dihydroxy-3-methylbutanoate + NADP+ <=> (S)-2-Acetolactate + H+ + NADPH | cytoplasm | 1.1.1.86 | g.224117.CDS.2194 or g.224117.CDS.2194 | -
2-Acetolactate pyruvate-lyase (carboxylating) | (S)-2-Acetolactate + Thiamine diphosphate <=> Hydroxy ethyl Thiamin diphosphate + Pyruvate | cytoplasm | 2.2.1.6 | (g.224117.CDS.2161 or g.224117.CDS.829) and g.224117.CDS.2203 | -
(S)-2-Aceto-2-hydroxybutanoate pyruvate-lyase (carboxylating) | 2-Oxobutanoate + Hydroxy ethyl Thiamin diphosphate <=> (S)-2-Aceto-2-hydroxybutanoate + Thiamine diphosphate | cytoplasm | 2.2.1.6 | (g.224117.CDS.2161 or g.224117.CDS.829) and g.224117.CDS.2203 | -
pyruvatethiamin diphosphate acetaldehydetransferase | H+ + Pyruvate + Thiamine diphosphate => CO2 + Hydroxy ethyl Thiamin diphosphate | cytoplasm | 2.2.1.6 | g.224117.CDS.2203 and (g.224117.CDS.829 or g.224117.CDS.2161) | -
(S)-2-Acetolactate isomerase | (S)-2-Acetolactate <=> 2-Oxo-3-hydroxyisovalerate | cytoplasm | 5.4.99.3, 1.1.1.86 | g.224117.CDS.2194 | -
ketol-acid reductoisomerase (2,3-dihydroxy-3-methylbutanoate) | (R)-2,3-Dihydroxy-3-methylbutanoate + NADP+ <=> 2-Oxo-3-hydroxyisovalerate + H+ + NADPH | cytoplasm | 1.1.1.86 | g.224117.CDS.2194 or g.224117.CDS.2194 | -
2-Methylacetyl-CoA thiolase | 2-methylacetoacetyl-CoA(4-) + CoA => Acetyl-CoA + Propanoyl-CoA | cytoplasm | 2.3.1.16 | g.224117.CDS.1373 | -

Genes: g.224117.CDS.2194, g.224117.CDS.2003, g.224117.CDS.1766, g.224117.CDS.2161, g.224117.CDS.829, g.224117.CDS.2203, g.224117.CDS.2113, g.224117.CDS.528, g.224117.CDS.2050, g.224117.CDS.315, g.224117.CDS.1483, g.224117.CDS.626, g.224117.CDS.488, g.224117.CDS.1373

Subsystem: Valine, leucine, and isoleucine metabolism